A KEGG organism pathway
Organism: Camellia sinensis (tea plant) (Eukaryotes > Plants > Eudicots > Tea family)
Projected from a reference pathway through KEGG orthologs, so not all of it need apply to this organism.

[Reaction sequence 1]
Step 1: Acetyl-[acyl-carrier protein] + Malonyl-[acyl-carrier protein] => Acetoacetyl-[acp]. Acetyl-[acyl-carrier protein] + Malonyl-[acyl-carrier protein] <=> Acetoacetyl-[acp] + CO2 + Acyl-carrier protein (R04355, EC 2.3.1.179). Catalysed by 3-oxoacyl-[acyl-carrier-protein] synthase II: 114258336, FAB1 (114260391), 114278093, 114280982, 114283210, 114287203, 114300910, 114321987.
Step 2: Acetoacetyl-[acp] <=> (3R)-3-Hydroxybutanoyl-[acyl-carrier protein]. (3R)-3-Hydroxybutanoyl-[acyl-carrier protein] + NADP+ <=> Acetoacetyl-[acp] + NADPH + H+ (R04533, EC 1.1.1.100). Catalysed by 3-oxoacyl-[acyl-carrier protein] reductase: 114280747, 114294360, 114294371, 114298156, 114300386, 114309736, 114309738, 114311440, 114316110.
Step 3: (3R)-3-Hydroxybutanoyl-[acyl-carrier protein] <=> But-2-enoyl-[acyl-carrier protein]. (3R)-3-Hydroxybutanoyl-[acyl-carrier protein] <=> But-2-enoyl-[acyl-carrier protein] + H2O (R04428, EC 4.2.1.59). Catalysed by 3-hydroxyacyl-[acyl-carrier-protein] dehydratase: 114283191, 114319651, 114319655.
Step 4: But-2-enoyl-[acyl-carrier protein] <=> Butyryl-[acp]. Butyryl-[acp] + NAD+ <=> But-2-enoyl-[acyl-carrier protein] + NADH + H+ (R04429, EC 1.3.1.9). Catalysed by enoyl-[acyl-carrier protein] reductase I: 114282302, 114313857. Alternatively: Butyryl-[acp] + NADP+ <=> But-2-enoyl-[acyl-carrier protein] + NADPH + H+ (R04430, EC 1.3.1.10, 1.3.1.-). Catalysed by enoyl-[acyl-carrier protein] reductase I: 114282302, 114313857; mitochondrial enoyl-[acyl-carrier protein] reductase / trans-2-enoyl-CoA reductase: 114285574.
Step 5: Butyryl-[acp] + Malonyl-[acyl-carrier protein] => 3-Oxohexanoyl-[acp]. Butyryl-[acp] + Malonyl-[acyl-carrier protein] <=> 3-Oxohexanoyl-[acp] + CO2 + Acyl-carrier protein (R04952, EC 2.3.1.179). Catalysed by 3-oxoacyl-[acyl-carrier-protein] synthase II: 114258336, FAB1, 114278093, 114280982, 114283210, 114287203, 114300910, 114321987.
Step 6: 3-Oxohexanoyl-[acp] <=> (3R)-3-Hydroxyhexanoyl-[acyl-carrier protein]. (3R)-3-Hydroxyhexanoyl-[acyl-carrier protein] + NADP+ <=> 3-Oxohexanoyl-[acp] + NADPH + H+ (R04953, EC 1.1.1.100). Catalysed by 3-oxoacyl-[acyl-carrier protein] reductase: 114280747, 114294360, 114294371, 114298156, 114300386, 114309736, 114309738, 114311440, 114316110.
Step 7: (3R)-3-Hydroxyhexanoyl-[acyl-carrier protein] <=> trans-Hex-2-enoyl-[acp]. (3R)-3-Hydroxyhexanoyl-[acyl-carrier protein] <=> trans-Hex-2-enoyl-[acp] + H2O (R04954, EC 4.2.1.59). Catalysed by 3-hydroxyacyl-[acyl-carrier-protein] dehydratase: 114283191, 114319651, 114319655.
Step 8: trans-Hex-2-enoyl-[acp] <=> Hexanoyl-[acp]. Hexanoyl-[acp] + NAD+ <=> trans-Hex-2-enoyl-[acp] + NADH + H+ (R04955, EC 1.3.1.9). Catalysed by enoyl-[acyl-carrier protein] reductase I: 114282302, 114313857. Alternatively: Hexanoyl-[acp] + NADP+ <=> trans-Hex-2-enoyl-[acp] + NADPH + H+ (R04956, EC 1.3.1.10, 1.3.1.-). Catalysed by enoyl-[acyl-carrier protein] reductase I: 114282302, 114313857; mitochondrial enoyl-[acyl-carrier protein] reductase / trans-2-enoyl-CoA reductase: 114285574.
Step 9: Hexanoyl-[acp] + Malonyl-[acyl-carrier protein] => 3-Oxooctanoyl-[acp]. Hexanoyl-[acp] + Malonyl-[acyl-carrier protein] <=> 3-Oxooctanoyl-[acp] + CO2 + Acyl-carrier protein (R04957, EC 2.3.1.179). Catalysed by 3-oxoacyl-[acyl-carrier-protein] synthase II: 114258336, FAB1, 114278093, 114280982, 114283210, 114287203, 114300910, 114321987.
Step 10: 3-Oxooctanoyl-[acp] <=> (3R)-3-Hydroxyoctanoyl-[acyl-carrier protein]. (3R)-3-Hydroxyoctanoyl-[acyl-carrier protein] + NADP+ <=> 3-Oxooctanoyl-[acp] + NADPH + H+ (R04536, EC 1.1.1.100). Catalysed by 3-oxoacyl-[acyl-carrier protein] reductase: 114280747, 114294360, 114294371, 114298156, 114300386, 114309736, 114309738, 114311440, 114316110.
Step 11: (3R)-3-Hydroxyoctanoyl-[acyl-carrier protein] <=> trans-Oct-2-enoyl-[acp]. (3R)-3-Hydroxyoctanoyl-[acyl-carrier protein] <=> trans-Oct-2-enoyl-[acp] + H2O (R04537, EC 4.2.1.59). Catalysed by 3-hydroxyacyl-[acyl-carrier-protein] dehydratase: 114283191, 114319651, 114319655.
Step 12: trans-Oct-2-enoyl-[acp] <=> Octanoyl-[acp]. Octanoyl-[acp] + NAD+ <=> trans-Oct-2-enoyl-[acp] + NADH + H+ (R04958, EC 1.3.1.9). Catalysed by enoyl-[acyl-carrier protein] reductase I: 114282302, 114313857. Alternatively: Octanoyl-[acp] + NADP+ <=> trans-Oct-2-enoyl-[acp] + NADPH + H+ (R04959, EC 1.3.1.10, 1.3.1.-). Catalysed by enoyl-[acyl-carrier protein] reductase I: 114282302, 114313857; mitochondrial enoyl-[acyl-carrier protein] reductase / trans-2-enoyl-CoA reductase: 114285574.
Step 13: Octanoyl-[acp] + Malonyl-[acyl-carrier protein] => 3-Oxodecanoyl-[acp]. Octanoyl-[acp] + Malonyl-[acyl-carrier protein] <=> 3-Oxodecanoyl-[acp] + CO2 + Acyl-carrier protein (R04960, EC 2.3.1.179). Catalysed by 3-oxoacyl-[acyl-carrier-protein] synthase II: 114258336, FAB1, 114278093, 114280982, 114283210, 114287203, 114300910, 114321987.
Step 14: 3-Oxodecanoyl-[acp] <=> (3R)-3-Hydroxydecanoyl-[acyl-carrier protein]. (3R)-3-Hydroxydecanoyl-[acyl-carrier protein] + NADP+ <=> 3-Oxodecanoyl-[acp] + NADPH (R04534, EC 1.1.1.100). Catalysed by 3-oxoacyl-[acyl-carrier protein] reductase: 114280747, 114294360, 114294371, 114298156, 114300386, 114309736, 114309738, 114311440, 114316110.
Step 15: (3R)-3-Hydroxydecanoyl-[acyl-carrier protein] <=> trans-Dec-2-enoyl-[acp]. (3R)-3-Hydroxydecanoyl-[acyl-carrier protein] <=> trans-Dec-2-enoyl-[acp] + H2O (R04535, EC 4.2.1.59). Catalysed by 3-hydroxyacyl-[acyl-carrier-protein] dehydratase: 114283191, 114319651, 114319655.
Step 16: trans-Dec-2-enoyl-[acp] <=> Decanoyl-[acp]. Decanoyl-[acp] + NAD+ <=> trans-Dec-2-enoyl-[acp] + NADH + H+ (R04961, EC 1.3.1.9). Catalysed by enoyl-[acyl-carrier protein] reductase I: 114282302, 114313857. Alternatively: Decanoyl-[acp] + NADP+ <=> trans-Dec-2-enoyl-[acp] + NADPH + H+ (R04962, EC 1.3.1.10, 1.3.1.-). Catalysed by enoyl-[acyl-carrier protein] reductase I: 114282302, 114313857; mitochondrial enoyl-[acyl-carrier protein] reductase / trans-2-enoyl-CoA reductase: 114285574.
Step 17: Decanoyl-[acp] + Malonyl-[acyl-carrier protein] => 3-Oxododecanoyl-[acp]. Decanoyl-[acp] + Malonyl-[acyl-carrier protein] <=> 3-Oxododecanoyl-[acp] + CO2 + Acyl-carrier protein (R04963, EC 2.3.1.179). Catalysed by 3-oxoacyl-[acyl-carrier-protein] synthase II: 114258336, FAB1, 114278093, 114280982, 114283210, 114287203, 114300910, 114321987.
Step 18: 3-Oxododecanoyl-[acp] <=> (3R)-3-Hydroxydodecanoyl-[acyl-carrier protein]. (3R)-3-Hydroxydodecanoyl-[acyl-carrier protein] + NADP+ <=> 3-Oxododecanoyl-[acp] + NADPH + H+ (R04964, EC 1.1.1.100). Catalysed by 3-oxoacyl-[acyl-carrier protein] reductase: 114280747, 114294360, 114294371, 114298156, 114300386, 114309736, 114309738, 114311440, 114316110.
Step 19: (3R)-3-Hydroxydodecanoyl-[acyl-carrier protein] <=> trans-Dodec-2-enoyl-[acp]. (3R)-3-Hydroxydodecanoyl-[acyl-carrier protein] <=> trans-Dodec-2-enoyl-[acp] + H2O (R04965, EC 4.2.1.59). Catalysed by 3-hydroxyacyl-[acyl-carrier-protein] dehydratase: 114283191, 114319651, 114319655.
Step 20: trans-Dodec-2-enoyl-[acp] <=> Dodecanoyl-[acyl-carrier protein]. Dodecanoyl-[acyl-carrier protein] + NAD+ <=> trans-Dodec-2-enoyl-[acp] + NADH + H+ (R04724, EC 1.3.1.9). Catalysed by enoyl-[acyl-carrier protein] reductase I: 114282302, 114313857. Alternatively: Dodecanoyl-[acyl-carrier protein] + NADP+ <=> trans-Dodec-2-enoyl-[acp] + NADPH + H+ (R04725, EC 1.3.1.10, 1.3.1.-). Catalysed by enoyl-[acyl-carrier protein] reductase I: 114282302, 114313857; mitochondrial enoyl-[acyl-carrier protein] reductase / trans-2-enoyl-CoA reductase: 114285574.
Step 21: Dodecanoyl-[acyl-carrier protein] + Malonyl-[acyl-carrier protein] => 3-Oxotetradecanoyl-[acp]. Dodecanoyl-[acyl-carrier protein] + Malonyl-[acyl-carrier protein] <=> 3-Oxotetradecanoyl-[acp] + CO2 + Acyl-carrier protein (R04726, EC 2.3.1.179). Catalysed by 3-oxoacyl-[acyl-carrier-protein] synthase II: 114258336, FAB1, 114278093, 114280982, 114283210, 114287203, 114300910, 114321987.
Step 22: 3-Oxotetradecanoyl-[acp] <=> (3R)-3-Hydroxytetradecanoyl-[acyl-carrier protein]. (3R)-3-Hydroxytetradecanoyl-[acyl-carrier protein] + NADP+ <=> 3-Oxotetradecanoyl-[acp] + NADPH + H+ (R04566, EC 1.1.1.100). Catalysed by 3-oxoacyl-[acyl-carrier protein] reductase: 114280747, 114294360, 114294371, 114298156, 114300386, 114309736, 114309738, 114311440, 114316110.
Step 23: (3R)-3-Hydroxytetradecanoyl-[acyl-carrier protein] <=> trans-Tetradec-2-enoyl-[acp]. (3R)-3-Hydroxytetradecanoyl-[acyl-carrier protein] <=> trans-Tetradec-2-enoyl-[acp] + H2O (R04568, EC 4.2.1.59). Catalysed by 3-hydroxyacyl-[acyl-carrier-protein] dehydratase: 114283191, 114319651, 114319655.
Step 24: trans-Tetradec-2-enoyl-[acp] <=> Tetradecanoyl-[acp]. Tetradecanoyl-[acp] + NAD+ <=> trans-Tetradec-2-enoyl-[acp] + NADH + H+ (R04966, EC 1.3.1.9). Catalysed by enoyl-[acyl-carrier protein] reductase I: 114282302, 114313857. Alternatively: Tetradecanoyl-[acp] + NADP+ <=> trans-Tetradec-2-enoyl-[acp] + NADPH + H+ (R04967, EC 1.3.1.10, 1.3.1.-). Catalysed by enoyl-[acyl-carrier protein] reductase I: 114282302, 114313857; mitochondrial enoyl-[acyl-carrier protein] reductase / trans-2-enoyl-CoA reductase: 114285574.
Step 25: Tetradecanoyl-[acp] + Malonyl-[acyl-carrier protein] => 3-Oxohexadecanoyl-[acp]. Tetradecanoyl-[acp] + Malonyl-[acyl-carrier protein] <=> 3-Oxohexadecanoyl-[acp] + CO2 + Acyl-carrier protein (R04968, EC 2.3.1.179). Catalysed by 3-oxoacyl-[acyl-carrier-protein] synthase II: 114258336, FAB1, 114278093, 114280982, 114283210, 114287203, 114300910, 114321987.
Step 26: 3-Oxohexadecanoyl-[acp] <=> (3R)-3-Hydroxypalmitoyl-[acyl-carrier protein]. (3R)-3-Hydroxypalmitoyl-[acyl-carrier protein] + NADP+ <=> 3-Oxohexadecanoyl-[acp] + NADPH + H+ (R04543, EC 1.1.1.100). Catalysed by 3-oxoacyl-[acyl-carrier protein] reductase: 114280747, 114294360, 114294371, 114298156, 114300386, 114309736, 114309738, 114311440, 114316110.
Step 27: (3R)-3-Hydroxypalmitoyl-[acyl-carrier protein] <=> trans-Hexadec-2-enoyl-[acp]. (3R)-3-Hydroxypalmitoyl-[acyl-carrier protein] <=> trans-Hexadec-2-enoyl-[acp] + H2O (R04544, EC 4.2.1.59). Catalysed by 3-hydroxyacyl-[acyl-carrier-protein] dehydratase: 114283191, 114319651, 114319655.
Step 28: trans-Hexadec-2-enoyl-[acp] <=> Hexadecanoyl-[acp]. Hexadecanoyl-[acp] + NAD+ <=> trans-Hexadec-2-enoyl-[acp] + NADH + H+ (R04969, EC 1.3.1.9). Catalysed by enoyl-[acyl-carrier protein] reductase I: 114282302, 114313857. Alternatively: Hexadecanoyl-[acp] + NADP+ <=> trans-Hexadec-2-enoyl-[acp] + NADPH + H+ (R04970, EC 1.3.1.10, 1.3.1.-). Catalysed by enoyl-[acyl-carrier protein] reductase I: 114282302, 114313857; mitochondrial enoyl-[acyl-carrier protein] reductase / trans-2-enoyl-CoA reductase: 114285574.

[Reaction sequence 2 (genes listed for only part of it)]
Step 1: Acetyl-CoA <=> Malonyl-CoA. ATP + Acetyl-CoA + HCO3- <=> ADP + Orthophosphate + Malonyl-CoA (R00742, EC 6.4.1.2). Catalysed by acetyl-CoA carboxylase, biotin carboxylase subunit: CAC2 (114272453); acetyl-CoA carboxylase carboxyl transferase subunit alpha: 114267698, CAC3 (114270152), 114296729; acetyl-CoA carboxylase carboxyl transferase subunit beta: accD (14412432); acetyl-CoA carboxylase biotin carboxyl carrier protein: CAC1 (114258619), 114271387, 114310482; acetyl-CoA carboxylase / biotin carboxylase 1: 114306527, 114306683.
Step 2: Malonyl-CoA => Malonyl-[acyl-carrier protein]. Malonyl-CoA + Acyl-carrier protein <=> CoA + Malonyl-[acyl-carrier protein] (R01626, EC 2.3.1.39). Catalysed by [acyl-carrier-protein] S-malonyltransferase: EMB3147 (114261783).
Step 3: From the substrate of step 1: Acetyl-CoA => Acetyl-[acyl-carrier protein]. Reaction R01624. No gene is listed for this step.
Step 4: Acetyl-[acyl-carrier protein] + Malonyl-[acyl-carrier protein] => Acetoacetyl-[acp]. Reaction R04355 (114258336, FAB1, 114278093, 114280982, 114283210, 114287203, 114300910, 114321987), as in step 1 of reaction sequence 1.
Alternative to steps 3-4: Acetyl-CoA + Malonyl-[acyl-carrier protein] => Acetoacetyl-[acp]. Acetyl-CoA + Malonyl-[acyl-carrier protein] <=> Acetoacetyl-[acp] + CoA + CO2 (R10707, EC 2.3.1.180). Catalysed by 3-oxoacyl-[acyl-carrier-protein] synthase III: 114265021, 114282436.

[Further reactions]
Hexadecanoic acid => Palmitoyl-CoA. ATP + Hexadecanoic acid + CoA <=> AMP + Palmitoyl-CoA + Diphosphate (R01280, EC 6.2.1.3). Catalysed by long-chain-fatty-acid---CoA ligase: 114257586, 114261132, 114261133, 114261326, 114268372, 114274576, 114282933, 114283670, LACS9 (114289604), 114304446, 114307730, 114310721, 114313301, 114317946, LACS8 (114319100), 114324092.
Acyl-[acyl-carrier protein] + Malonyl-[acyl-carrier protein] => 3-Oxoacyl-[acyl-carrier protein]. Acyl-[acyl-carrier protein] + Malonyl-[acyl-carrier protein] <=> 3-Oxoacyl-[acyl-carrier protein] + CO2 + Acyl-carrier protein (R02768, EC 2.3.1.179). Catalysed by 3-oxoacyl-[acyl-carrier-protein] synthase II: 114258336, FAB1, 114278093, 114280982, 114283210, 114287203, 114300910, 114321987.
3-Oxoacyl-[acyl-carrier protein] <=> (3R)-3-Hydroxyacyl-[acyl-carrier protein]. (3R)-3-Hydroxyacyl-[acyl-carrier protein] + NADP+ <=> 3-Oxoacyl-[acyl-carrier protein] + NADPH + H+ (R02767, EC 1.1.1.100). Catalysed by 3-oxoacyl-[acyl-carrier protein] reductase: 114280747, 114294360, 114294371, 114298156, 114300386, 114309736, 114309738, 114311440, 114316110.
(3R)-3-Hydroxyacyl-[acyl-carrier protein] <=> trans-2,3-Dehydroacyl-[acyl-carrier protein]. (3R)-3-Hydroxyacyl-[acyl-carrier protein] <=> trans-2,3-Dehydroacyl-[acyl-carrier protein] + H2O (R10208, EC 4.2.1.59). Catalysed by 3-hydroxyacyl-[acyl-carrier-protein] dehydratase: 114283191, 114319651, 114319655.
trans-2,3-Dehydroacyl-[acyl-carrier protein] <=> Acyl-[acyl-carrier protein]. Acyl-[acyl-carrier protein] + NAD+ <=> trans-2,3-Dehydroacyl-[acyl-carrier protein] + NADH + H+ (R01403, EC 1.3.1.9). Catalysed by enoyl-[acyl-carrier protein] reductase I: 114282302, 114313857.
trans-2,3-Dehydroacyl-[acyl-carrier protein] <=> Acyl-[acyl-carrier protein]. Acyl-[acyl-carrier protein] + NADP+ <=> trans-2,3-Dehydroacyl-[acyl-carrier protein] + NADPH + H+ (R01404, EC 1.3.1.10, 1.3.1.-). Catalysed by enoyl-[acyl-carrier protein] reductase I: 114282302, 114313857; mitochondrial enoyl-[acyl-carrier protein] reductase / trans-2-enoyl-CoA reductase: 114285574.
Hexadecanoyl-[acp] + Malonyl-[acyl-carrier protein] => 3-Oxostearoyl-[acp]. Hexadecanoyl-[acp] + Malonyl-[acyl-carrier protein] <=> 3-Oxostearoyl-[acp] + Acyl-carrier protein + CO2 (R07762, EC 2.3.1.179). Catalysed by 3-oxoacyl-[acyl-carrier-protein] synthase II: 114258336, FAB1, 114278093, 114280982, 114283210, 114287203, 114300910, 114321987.
3-Oxostearoyl-[acp] <=> (3R)-3-Hydroxyoctadecanoyl-[acyl-carrier protein]. 3-Oxostearoyl-[acp] + NADPH + H+ <=> (3R)-3-Hydroxyoctadecanoyl-[acyl-carrier protein] + NADP+ (R07763, EC 1.1.1.100). Catalysed by 3-oxoacyl-[acyl-carrier protein] reductase: 114280747, 114294360, 114294371, 114298156, 114300386, 114309736, 114309738, 114311440, 114316110.
(3R)-3-Hydroxyoctadecanoyl-[acyl-carrier protein] <=> (2E)-Octadecenoyl-[acp]. (3R)-3-Hydroxyoctadecanoyl-[acyl-carrier protein] <=> (2E)-Octadecenoyl-[acp] + H2O (R07764, EC 2.3.1.-, 4.2.1.-). Catalysed by 3-hydroxyacyl-[acyl-carrier-protein] dehydratase: 114283191, 114319651, 114319655.
(2E)-Octadecenoyl-[acp] <=> Octadecanoyl-[acyl-carrier protein]. (2E)-Octadecenoyl-[acp] + NADH + H+ <=> Octadecanoyl-[acyl-carrier protein] + NAD+ (R07765, EC 1.3.1.9). Catalysed by enoyl-[acyl-carrier protein] reductase I: 114282302, 114313857.
Octadecanoyl-[acyl-carrier protein] => Oleoyl-[acyl-carrier protein]. Octadecanoyl-[acyl-carrier protein] + 2 Reduced ferredoxin + Oxygen + 2 H+ <=> Oleoyl-[acyl-carrier protein] + 2 Oxidized ferredoxin + 2 H2O (R03370, EC 1.14.19.2). Catalysed by acyl-[acyl-carrier protein] desaturase: 114265911, 114265912, 114265914, 114265937, 114265938, 114267264, 114282632, 114287091, FTM1 (114292502), 114309232.
Oleoyl-[acyl-carrier protein] => (9Z)-Octadecenoic acid. Oleoyl-[acyl-carrier protein] + H2O <=> Acyl-carrier protein + (9Z)-Octadecenoic acid (R02814, EC 3.1.2.14). Catalysed by fatty acyl-ACP thioesterase A: FATA (114281641).
Octadecanoyl-[acyl-carrier protein] => Octadecanoic acid. Octadecanoyl-[acyl-carrier protein] + H2O <=> Acyl-carrier protein + Octadecanoic acid (R08163, EC 3.1.2.14). Catalysed by fatty acyl-ACP thioesterase A: FATA.
Octanoyl-[acp] => Octanoic acid. Octanoyl-[acp] + H2O <=> Acyl-carrier protein + Octanoic acid (R08157, EC 3.1.2.21). Catalysed by fatty acyl-ACP thioesterase B: 114264135, 114292046, 114322109.
Decanoyl-[acp] => Decanoic acid. Decanoyl-[acp] + H2O <=> Acyl-carrier protein + Decanoic acid (R08158, EC 3.1.2.21). Catalysed by fatty acyl-ACP thioesterase B: 114264135, 114292046, 114322109.
Dodecanoyl-[acyl-carrier protein] => Dodecanoic acid. Dodecanoyl-[acyl-carrier protein] + H2O <=> Acyl-carrier protein + Dodecanoic acid (R04014, EC 3.1.2.14, 3.1.2.21). Catalysed by fatty acyl-ACP thioesterase B: 114264135, 114292046, 114322109.
Tetradecanoyl-[acp] => Tetradecanoic acid. Tetradecanoyl-[acp] + H2O <=> Acyl-carrier protein + Tetradecanoic acid (R08159, EC 3.1.2.14). Catalysed by fatty acyl-ACP thioesterase B: 114264135, 114292046, 114322109.
Hexadecanoyl-[acp] => Hexadecanoic acid. Hexadecanoyl-[acp] + H2O <=> Acyl-carrier protein + Hexadecanoic acid (R01706, EC 3.1.2.14). Catalysed by fatty acyl-ACP thioesterase B: 114264135, 114292046, 114322109.
Hexadecanoyl-[acp] => Hexadecenoyl-[acyl-carrier protein]. Hexadecanoyl-[acp] + 2 Reduced ferredoxin + Oxygen + 2 H+ <=> Hexadecenoyl-[acyl-carrier protein] + 2 Oxidized ferredoxin + 2 H2O (R08161, EC 1.14.19.2). Catalysed by acyl-[acyl-carrier protein] desaturase: 114265911, 114265912, 114265914, 114265937, 114265938, 114267264, 114282632, 114287091, FTM1, 114309232.
Hexadecenoyl-[acyl-carrier protein] => (9Z)-Hexadecenoic acid. Hexadecenoyl-[acyl-carrier protein] + H2O <=> Acyl-carrier protein + (9Z)-Hexadecenoic acid (R08162, EC 3.1.2.14). Catalysed by fatty acyl-ACP thioesterase A: FATA.
Long-chain fatty acid => Long-chain acyl-CoA. ATP + Long-chain fatty acid + CoA <=> AMP + Diphosphate + Long-chain acyl-CoA (R00390, EC 6.2.1.3). Catalysed by long-chain-fatty-acid---CoA ligase: 114257586, 114261132, 114261133, 114261326, 114268372, 114274576, 114282933, 114283670, LACS9, 114304446, 114307730, 114310721, 114313301, 114317946, LACS8, 114324092.
Malonate => Malonyl-CoA. ATP + Malonate + CoA <=> AMP + Diphosphate + Malonyl-CoA (R12300, EC 6.2.1.76, 6.2.1.-). Catalysed by malonyl-CoA/methylmalonyl-CoA synthetase: AAE13 (114291250).
Long-chain acyl-[acyl-carrier protein] => Long-chain fatty acid. Long-chain acyl-[acyl-carrier protein] + H2O <=> Acyl-carrier protein + Long-chain fatty acid (R12329, EC 3.1.2.14, 3.1.2.21). Catalysed by fatty acyl-ACP thioesterase B: 114264135, 114292046, 114322109; fatty acyl-ACP thioesterase A: FATA.

This pathway is Fatty acid biosynthesis - Camellia sinensis (tea plant).
KEGG pathway csin00061
Class: Metabolism > Lipid metabolism

[Modules complete in this genome]
beta-Oxidation, acyl-CoA synthesis (M00086)
Fatty acid biosynthesis, initiation (M00082)
Fatty acid biosynthesis, elongation (M00083)
